lipoate biosynthesis and incorporation I

Organism: Eucalyptus grandis
Source: EgrandisCyc enzyme list, placed on PMN pathways by enzyme name (computationally predicted pathway/genome database)

Identifier: PWY0-501
Pathway class: Lipoate Biosynthesis and Salvage
Linked pathways: an octanoyl-[acp] -> palmitate biosynthesis II (bacteria and plants); an octanoyl-[acp] -> palmitate biosynthesis II (bacteria and plants)
Evidence in the reference record: experimental

Summary (from the reference record of this pathway):
In Arabidopsis, elements of the pathway for lipoate biosynthesis appear to be present in both chloroplasts and mitochondria [PMID 12062419]. Lipoate synthase is found in both of these organelles [PMID 9808738, 12062419]. There is also evidence that octanoyl-ACP is produced in spinach [PMID 1988450] and pea [PMID 10671542].

Reaction steps:
1. an octanoyl-[acp] + a [lipoyl-carrier protein]-L-lysine => a [lipoyl-carrier protein] N6-octanoyl-L-lysine + a soluble [acyl-carrier protein] + H+ (EC 2.3.1.181; RXN0-947)
   enzyme: octanoyl transferase, encoded by Eucgr.B02601, Eucgr.H02545
2. 2 S-adenosyl-L-methionine + a [lipoyl-carrier protein] N6-octanoyl-L-lysine + an [Fe-S] cluster scaffold protein carrying a [4Fe-4S]+2 cluster + 6 H+ + 2 reduced ferredoxin [iron-sulfur] cluster => a [lipoyl-carrier protein]-N6-[(R)-dihydrolipoyl]-L-lysine + 2 5'-deoxyadenosine + 2 L-methionine + an [Fe-S] cluster scaffold protein + 2 S2- + 4 Fe2+ + 2 oxidized ferredoxin [iron-sulfur] cluster (EC 2.8.1.8; RXN0-949)
   enzyme: lipoyl synthase, encoded by Eucgr.J00329, Eucgr.K00943

Genes (4): Eucgr.B02601, Eucgr.H02545, Eucgr.J00329, Eucgr.K00943
